Organism: Flagellimonas olearia. Proteins placed by automatic annotation (unreviewed entries).

Sub-pathway: (S)-tetrahydrodipicolinate from L-aspartate
Step 1 of 4: aspartate kinase (EC 2.7.2.4). Genes: DN53_17375 (A0A444VJE5)
  L-aspartate + ATP = 4-phospho-L-aspartate + ADP [RHEA:23776]
Step 1 of 4: aspartate kinase (EC 2.7.2.4); homoserine dehydrogenase (EC 1.1.1.3). Genes: DN53_15940 (A0A444VK49), DN53_12915 (A0A444VLR0)
  L-aspartate + ATP = 4-phospho-L-aspartate + ADP [RHEA:23776]
  L-homoserine + NADP(+) = L-aspartate 4-semialdehyde + NADPH + H(+) [RHEA:15761]
  L-homoserine + NAD(+) = L-aspartate 4-semialdehyde + NADH + H(+) [RHEA:15757]
Step 2 of 4: aspartate-semialdehyde dehydrogenase (EC 1.2.1.11). Genes: asd (DN53_10370, A0A444VN92)
  L-aspartate 4-semialdehyde + phosphate + NADP(+) = 4-phospho-L-aspartate + NADPH + H(+) [RHEA:24284]
Step 3 of 4: 4-hydroxy-tetrahydrodipicolinate synthase (EC 4.3.3.7). Genes: dapA (DN53_01385, A0A444VQD6)
  L-aspartate 4-semialdehyde + pyruvate = (2S,4S)-4-hydroxy-2,3,4,5-tetrahydrodipicolinate + H2O + H(+) [RHEA:34171]
Step 4 of 4: 4-hydroxy-tetrahydrodipicolinate reductase (EC 1.17.1.8). Genes: dapB (DN53_02855, A0A444VQT0)
  (S)-2,3,4,5-tetrahydrodipicolinate + NADP(+) + H2O = (2S,4S)-4-hydroxy-2,3,4,5-tetrahydrodipicolinate + NADPH + H(+) [RHEA:35331]
  (S)-2,3,4,5-tetrahydrodipicolinate + NAD(+) + H2O = (2S,4S)-4-hydroxy-2,3,4,5-tetrahydrodipicolinate + NADH + H(+) [RHEA:35323]

Sub-pathway: DL-2,6-diaminopimelate from LL-2,6-diaminopimelate
Step 1 of 1: diaminopimelate epimerase (EC 5.1.1.7). Genes: dapF (DN53_01495, A0A444VQ40)
  (2S,6S)-2,6-diaminopimelate = meso-2,6-diaminopimelate [RHEA:15393]

Sub-pathway: L-lysine from DL-2,6-diaminopimelate
Step 1 of 1: diaminopimelate decarboxylase (EC 4.1.1.20). Genes: lysA (DN53_03405, A0A444VR53)
  meso-2,6-diaminopimelate + H(+) = L-lysine + CO2 [RHEA:15101]

Pathway: L-lysine biosynthesis via DAP pathway (amino-acid biosynthesis) in Flagellimonas olearia.
